Isopentenyl diphosphate biosynthesis via mevalonate pathway in Vagococcus penaei

Class: Isoprenoid biosynthesis. Proteins placed by automatic annotation (unreviewed entries).

Other members. Genes: BW732_03865 (A0A1Q2D522), BW732_03855 (A0A1Q2D5G2)
